Organism: Oropetium thomaeum
Source: MapMan bin assignment (PLAZA 5.0)

Genes assigned to this bin (7):
Ot_Chr2_g06027, Ot_Chr2_g16024, Ot_Chr3_g12946, Ot_Chr4_g19772, Ot_Chr9_g02168, Ot_Chr9_g02273, Ot_Un89_g13654

MapMan bin: Multi-process regulation > phosphatidylinositol and inositol phosphate system > biosynthesis > phosphatidylinositol kinase activities > phosphatidylinositol 3-phosphate 5-kinase (FAB1)
Identifier: 27.5.1.4.4
Parent bin: Multi-process regulation > phosphatidylinositol and inositol phosphate system > biosynthesis > phosphatidylinositol kinase activities
